Clusters of the STRING functional association network
Organism: Cicer arietinum

Mostly uncharacterized, incl. Zinc finger, TTF-type, and Protein of unknown function DUF599: LOC101496476, LOC101511111, LOC101496744, LOC101496103, LOC101495337, LOC101502975, LOC101493568, LOC101492489, LOC101488710, LOC101515503, LOC105852894, LOC101512435, LOC101508427, LOC101504715
Mixed, incl. Zinc finger, TTF-type, and Minus-end-directed microtubule motor activity: LOC101492489, LOC101488710, LOC101515503, LOC105852894, LOC101508427
Mixed, incl. Tudor domain, and The cwf21 family is involved in mRNA splicing. It has been isolated as a subcomplex of the splicosome in Schizosaccharomyces pombe (PUBMED:11884590). The function of the cwf21 domain is to bind directly to the spliceosomal protein Prp8. Mutations in ...: LOC101496723, LOC101495555, LOC101511572, LOC101495277, LOC113787612
Protein of unknown function DUF599, and Protein MAINTENANCE OF MERISTEMS-like: LOC101496476, LOC101511111, LOC101493568, LOC101512435, LOC101504715
Mixed, incl. Nicotianamine synthase protein, and Cellular response to iron ion starvation: LOC101498970, LOC101513314, LOC101498540, LOC101491079, LOC101513248, LOC101510352, LOC101509924, LOC101503938, LOC101495548, LOC101489847, LOC101506759, LOC101508249, LOC101512011, LOC101498315, LOC101503437, LOC101512450, LOC101510525, LOC101496502, LOC101491521, LOC101509239, LOC101497865, LOC101496448, LOC101514376, LOC113784314, LOC101491545
Mixed, incl. Cellular response to hexose stimulus, and Helix loop helix domain: LOC101498970, LOC101498540, LOC101491079, LOC101513248, LOC101503938, LOC101495548, LOC101512011, LOC101491521, LOC101509239, LOC101497865, LOC113784314
Helix loop helix domain: LOC101498540, LOC101513248, LOC101512011, LOC101491521, LOC101509239
Mixed, incl. Nicotianamine synthase protein, and Cellular response to iron ion starvation: LOC101513314, LOC101510352, LOC101509924, LOC101506759, LOC101508249, LOC101498315, LOC101503437, LOC101512450, LOC101510525, LOC101496502, LOC101514376, LOC101491545
Mixed, incl. Cellular response to iron ion starvation, and Nicotianamine synthase protein: LOC101510352, LOC101506759, LOC101508249, LOC101498315, LOC101512450, LOC101514376, LOC101491545
Mixed, incl. Helicase-associated domain, and Nucleolus organizer region: LOC101488704, LOC101507249, LOC101509927, LOC101508029, LOC101495645, LOC101509933, LOC101492097, LOC101499694, LOC101513809, LOC101496982, LOC101507147, LOC101491411, LOC101507489, LOC101502954, LOC105852446, LOC101511831, LOC101508252
Mostly uncharacterized, incl. Rhamnogalacturonate lyase, and Embryo-specific protein 3, (ATS3): LOC101493345, LOC101494928, LOC101497552, LOC101493564, LOC101512675, LOC101492691, LOC101491286, LOC101493249, LOC101508507, LOC101503465, LOC101514862, LOC101492171, LOC101510353, LOC101497067, LOC101506316, LOC101509312, LOC101488431, LOC101513278, LOC101504929, LOC101512742, LOC101504618, LOC101499286, LOC101492003, LOC101498972, LOC101492011, LOC101513633, LOC101504320, LOC101491929, LOC101510755, LOC101511082, LOC101503353, LOC101515735, LOC101512481, LOC101499966, LOC101497929, LOC101493298, LOC101515326, LOC101507806, LOC101511869, LOC101515213, LOC105852129, LOC101515673, LOC101512008, LOC101515154, LOC101515278, LOC101490648, LOC101494158, LOC101501082, LOC101508733, LOC101495294, LOC101506769, LOC101504758, LOC101514223
Mostly uncharacterized, incl. Rhamnogalacturonate lyase, and Mannan metabolic process: LOC101493345, LOC101494928, LOC101497552, LOC101512675, LOC101492691, LOC101508507, LOC101514862, LOC101510353, LOC101497067, LOC101506316, LOC101509312, LOC101488431, LOC101504929, LOC101512742, LOC101499286, LOC101498972, LOC101492011, LOC101513633, LOC101504320, LOC101511082, LOC101512481, LOC101497929, LOC101493298, LOC101515326, LOC101511869, LOC101515213, LOC101515673, LOC101512008, LOC101515154, LOC101490648, LOC101501082, LOC101495294, LOC101504758, LOC101514223
Mostly uncharacterized, incl. Rhamnogalacturonate lyase, and Protein of unknown function DUF2921: LOC101493345, LOC101494928, LOC101497552, LOC101512675, LOC101508507, LOC101514862, LOC101506316, LOC101509312, LOC101488431, LOC101504929, LOC101499286, LOC101498972, LOC101492011, LOC101513633, LOC101504320, LOC101497929, LOC101493298, LOC101515326, LOC101511869, LOC101515213, LOC101515673, LOC101512008, LOC101490648, LOC101501082, LOC101495294, LOC101504758, LOC101514223
Mostly uncharacterized, incl. Protein of unknown function DUF2921, and Rhamnogalacturonate lyase: LOC101493345, LOC101494928, LOC101497552, LOC101512675, LOC101514862, LOC101506316, LOC101509312, LOC101488431, LOC101504929, LOC101499286, LOC101498972, LOC101492011, LOC101513633, LOC101504320, LOC101497929, LOC101493298, LOC101515326, LOC101511869, LOC101515673, LOC101512008, LOC101495294, LOC101514223
Mixed, incl. Protein of unknown function DUF2921, and F-box associated domain: LOC101494928, LOC101497552, LOC101512675, LOC101514862, LOC101506316, LOC101509312, LOC101504929, LOC101492011, LOC101513633, LOC101504320, LOC101515326, LOC101512008
Mixed, incl. Mannan metabolic process, and Potassium channel tetramerisation-type BTB domain: LOC101514862, LOC101509312, LOC101504929, LOC101492011, LOC101513633
Mixed, incl. Nucleolus organizer region, and Protein FAM32A: LOC101507249, LOC101509927, LOC101508029, LOC101509933, LOC101499694, LOC101513809, LOC101496982, LOC101507147, LOC101507489, LOC101502954, LOC105852446, LOC101511831
Mixed, incl. Rhamnogalacturonate lyase, and Maltose metabolic process: LOC101488431, LOC101498972, LOC101497929, LOC101493298, LOC101515673, LOC101495294, LOC101514223
Mixed, incl. Nucleolus organizer region, and Protein FAM32A: LOC101509927, LOC101509933, LOC101499694, LOC101496982, LOC101502954, LOC105852446, LOC101511831
Mixed, incl. Mannan metabolic process, and Plantacyanin: LOC101492691, LOC101510353, LOC101512742, LOC101512481, LOC101515154
Mixed, incl. Embryo-specific protein 3, (ATS3), and Aluminum-activated malate transporter: LOC101493564, LOC101491286, LOC101493249, LOC101503465, LOC101492171, LOC101504618, LOC101492003, LOC101510755, LOC101503353, LOC101499966, LOC101507806, LOC105852129, LOC101515278, LOC101494158, LOC101508733, LOC101506769
Mixed, incl. Embryo-specific protein 3, (ATS3), and Stomagen: LOC101493564, LOC101491286, LOC101503465, LOC101504618, LOC101492003, LOC101510755, LOC101507806, LOC105852129, LOC101494158, LOC101508733
Mixed, incl. Oleosin, and Sterile alpha motif domain: LOC101491286, LOC101503465, LOC101492003, LOC101510755, LOC101507806
Mixed, incl. Embryo-specific ATS3, and Microtubule-binding protein TANGLED1: LOC101497978, LOC101515366, LOC101512245, LOC101491608, LOC101493563, LOC101489021, LOC101505815, LOC101506372, LOC101502841, LOC101503482, LOC101504043, LOC101502640, LOC101495113, LOC101495111, LOC101507812, LOC101494794, LOC101503399, LOC101501288, LOC101511037, LOC101500660, LOC101503975, LOC101496592, LOC101514838, LOC101504778, LOC101512715, LOC105852330, LOC101514572, LOC101500973
Mixed, incl. Embryo-specific ATS3, and Microtubule-binding protein TANGLED1: LOC101515366, LOC101512245, LOC101491608, LOC101493563, LOC101489021, LOC101505815, LOC101506372, LOC101502841, LOC101503482, LOC101504043, LOC101502640, LOC101495111, LOC101507812, LOC101494794, LOC101503399, LOC101501288, LOC101503975, LOC101496592, LOC101514838, LOC101512715, LOC105852330, LOC101514572, LOC101500973
Mixed, incl. Embryo-specific ATS3, and Protein LITTLE ZIPPER: LOC101515366, LOC101512245, LOC101491608, LOC101493563, LOC101489021, LOC101505815, LOC101502841, LOC101503482, LOC101502640, LOC101507812, LOC101503399, LOC101501288, LOC101503975, LOC101496592, LOC101512715, LOC105852330, LOC101514572, LOC101500973
Mixed, incl. Embryo-specific protein 3, (ATS3), and Protein LITTLE ZIPPER: LOC101515366, LOC101512245, LOC101491608, LOC101493563, LOC101489021, LOC101505815, LOC101502640, LOC101507812, LOC101503399, LOC101512715, LOC105852330, LOC101514572, LOC101500973
Mixed, incl. Protein LITTLE ZIPPER, and Protein BIC: LOC101491608, LOC101489021, LOC101505815, LOC101514572, LOC101500973
Mixed, incl. Beta-catenin binding, and Embryo-specific protein 3, (ATS3): LOC101515366, LOC101512245, LOC101493563, LOC101503399, LOC101512715, LOC105852330
Mixed, incl. Negative regulation of DNA-templated transcription, initiation, and PLAT/LH2 domain: LOC101502841, LOC101503482, LOC101501288, LOC101503975, LOC101496592
Mixed, incl. Polygalacturonase QRT3-like, and F-box associated interaction domain: LOC101503993, LOC101512118, LOC101507758, LOC101500282, LOC101511099, LOC101493842, LOC101490401, LOC101490322, LOC101497228, LOC101493386, LOC101507713, LOC101489596
F-box associated interaction domain, and Microbody membrane: LOC101503993, LOC101507758, LOC101500282, LOC101493386, LOC101507713
Mixed, incl. SDE2-like, C-terminal domain, and STING mediated induction of host immune responses: LOC101507249, LOC101508029, LOC101513809, LOC101507147, LOC101507489
Mixed, incl. S-adenosyl-L-methionine transport, and Probable lipid transfer: LOC101492948, LOC101514350, LOC101497618, LOC101501292, LOC101501404, LOC101491510, LOC101498147, LOC101505753, LOC105852673, LOC101496657, LOC101515450
Mixed, incl. Probable lipid transfer, and Protein of unknown function DUF1262: LOC101497618, LOC101498147, LOC101505753, LOC105852673, LOC101515450
Mixed, incl. DESIGUAL/Modifying wall lignin-1/2, and Gnk2-homologous domain: LOC101492948, LOC101514350, LOC101501292, LOC101501404, LOC101491510
Mixed, incl. Terpene synthase, metal-binding domain, and EDS1, EP domain: LOC101515140, LOC101504530, LOC101495388, LOC101507654, LOC101496267, LOC101502506, LOC101511204, LOC101506284, LOC101500946, LOC101509395, LOC101495219, LOC101493838, LOC101492550, LOC101514592, LOC101509849, LOC101494917, LOC101503644, LOC101501402, LOC101508060, LOC101515722, LOC101504661, LOC101494035, LOC101497499, LOC101513674, LOC101491652, LOC101515428, LOC101508978, LOC101490596, LOC101492760, LOC101499154, LOC101505365, LOC101493167, LOC101495324, LOC101492126, LOC101507520, LOC101506569, LOC105852508, LOC101495572, LOC101494014, LOC101490280, LOC101491918, LOC101499473, LOC101492877
Mixed, incl. Terpene synthase, metal-binding domain, and Powdery mildew resistance protein, RPW8 domain: LOC101515140, LOC101507654, LOC101496267, LOC101511204, LOC101506284, LOC101500946, LOC101509395, LOC101493838, LOC101492550, LOC101494917, LOC101503644, LOC101515722, LOC101504661, LOC101494035, LOC101497499, LOC101513674, LOC101515428, LOC101508978, LOC101490596, LOC101492760, LOC101505365, LOC101492126, LOC101506569, LOC101495572, LOC101494014, LOC101490280, LOC101492877
Mixed, incl. Powdery mildew resistance protein, RPW8 domain, and Proline-rich nuclear receptor coactivator motif: LOC101507654, LOC101496267, LOC101511204, LOC101506284, LOC101500946, LOC101509395, LOC101493838, LOC101492550, LOC101515722, LOC101504661, LOC101494035, LOC101515428, LOC101508978, LOC101506569, LOC101494014, LOC101492877
Mixed, incl. Proline-rich nuclear receptor coactivator motif, and Powdery mildew resistance protein, RPW8 domain: LOC101511204, LOC101500946, LOC101509395, LOC101493838, LOC101494035, LOC101515428, LOC101508978, LOC101506569, LOC101494014, LOC101492877
